Organism: Cristinia sonorae. Proteins placed by automatic annotation (unreviewed entries).

Sub-pathway: allantoate from (S)-allantoin
Step 1 of 1: allantoinase (EC 3.5.2.5). Genes: BXZ70DRAFT_495509 (A0A8K0XLZ1)
  (S)-allantoin + H2O = allantoate + H(+) [RHEA:17029]

Pathway: (S)-allantoin degradation (nitrogen metabolism) in Cristinia sonorae.
